MapMan bin: Multi-process regulation > calcium-dependent signalling > SnRK2-interacting calcium sensor activities > SRC2-clade calcium sensor
Species: Olea europaea
Database: MapMan bin assignment (PLAZA 5.0)
Identifier: 27.7.3.4
Parent bin: Multi-process regulation > calcium-dependent signalling > SnRK2-interacting calcium sensor activities

Genes assigned to this bin (3):
- Oeu037947.1
- Oeu054520.1
- Oeu060704.1
